Organism: Arsukibacterium tuosuense. Proteins placed by automatic annotation (unreviewed entries).

Member: dTDP-4-dehydrorhamnose 3,5-epimerase (EC 5.1.3.13). Genes: SAMN06297280_2014 (A0A285IVN9)
  dTDP-4-dehydro-6-deoxy-alpha-D-glucose = dTDP-4-dehydro-beta-L-rhamnose [RHEA:16969]
Member: dTDP-4-dehydrorhamnose reductase (EC 1.1.1.133). Genes: SAMN06297280_2013 (A0A285IV10)
  dTDP-beta-L-rhamnose + NADP(+) = dTDP-4-dehydro-beta-L-rhamnose + NADPH + H(+) [RHEA:21796]

Pathway: dTDP-L-rhamnose biosynthesis (carbohydrate biosynthesis) in Arsukibacterium tuosuense.
